GPR40 role in insulin secretion
Equus caballus pathway, WikiPathways WP3958
This pathway was inferred from Homo sapiens pathway WP3958.gpml (WP3958_r140057) with a 87.0% conversion rate.
Classified as: type B pancreatic cell; insulin secretion pathway; signaling pathway; G protein mediated signaling pathway

G-protein-coupled receptor GPR40 (also known as Free fatty acid receptor 1, FFAR1) is a seven trans-membrane domain receptor which is predominantly expressed in pancreatic beta cells. It plays an essential role in fatty acid amplification of glucose-induced insulin secretion. GPR40 agonists are in second phase of preclinical trials for treatment of diabetes because of their role in improved glucose control. 
 
Binding of free fatty acids to GPR40 initiates a downstream signaling cascade which involves activation of a transducer protein, guanine nucleotide-binding protein subunit alpha-11 (GNA11). Next, phospholipase C (PLC) hormone is activated.  This hydrolyzes membrane phospholipids such as phosphatidylinositol-4-5-biphosphate into second messenger molecules inositol-1-4-5-triphosphate (IP3) and diacylglycerol (DAG). 

IP3 initiates calcium efflux from endoplasmic reticulum and increase intracellular calcium concentration.  Increased intracellular calcium concentration is involved in activating the insulin exocytosis machinery. DAG on the other hand activates PKD1. PKD1 initiates F-actin remodeling and supports the second phase of insulin exocytosis.

Steps of the pathway:
- (GNA11, GPR40) leads to (PLCH1, PLCD3, PLCG2, PLCD1, PLCZ1, PLCB1, PLCE1, PLCL1, PLCB2, PLCB3, PLCG1) (PMID 24051395, 23631851)
- (PLCH1, PLCD3, PLCG2, PLCD1, PLCZ1, PLCB1, PLCE1, PLCL1, PLCB2, PLCB3, PLCG1) leads to DAG (PMID 24051395, 23631851)
- (PLCH1, PLCD3, PLCG2, PLCD1, PLCZ1, PLCB1, PLCE1, PLCL1, PLCB2, PLCB3, PLCG1) leads to Inositol 3-phosphate (PMID 24051395, 23631851)
- DAG leads to PKD1 (PMID 24051395, 23631851)
- PKD1 leads to Unknown target genes (PMID 24051395, 23631851)
- Unknown target genes leads to F-actin remodeling enables insulin exocytosis (PMID 24051395, 23631851)
- Inositol 3-phosphate leads to ITPR3 [endoplasmic reticulum] (PMID 24051395, 23631851)
- ITPR3 [endoplasmic reticulum] leads to Ca²⁺ [endoplasmic reticulum] (PMID 24051395, 23631851)
- Ca²⁺ [endoplasmic reticulum] leads to Insulin exocytosis (PMID 24051395, 23631851)

Gene products (14): PLCH1, PLCD3, PLCG2, PKD1, ITPR3, PLCD1, PLCZ1, PLCB1, GNA11, PLCE1, PLCL1, PLCB2, PLCB3, PLCG1

Small molecules: Inositol 3-phosphate (CHEBI:16595), DAG (CHEBI:18035), Ca²⁺ (CHEBI:29108)

Diagram labels: Pancreatic beta cell; Phospholipase C; Insulin containing vesicle; F-actin filaments; Endoplasmic reticulum
References:
- Mancini AD et al. (2013) The fatty acid receptor FFA1/GPR40 a decade later: how much do we know? Mancini AD1, Poitout V. . PMID 23631851
- Poitout V et al. (2013) Modulating GPR40: therapeutic promise and potential in diabetes . PMID 24051395